Pathway: RNA degradation - Gelria sp. Kuro-4
KEGG pathway gek03018
Organism: Gelria sp. Kuro-4 (Prokaryotes > Bacteria > Clostridia > Gelria)
Derived from the reference map by orthology, which does not show that the pathway is active here.
Only part of this genome's gene assignments is listed here.
Class: Genetic Information Processing > Folding, sorting and degradation

The correct processing, quality control and turnover of cellular RNA molecules are critical to many aspects in the expression of genetic information. In eukaryotes, two major pathways of mRNA decay exist and both pathways are initiated by poly(A) shortening of the mRNA. In the 5' to 3' pathway, this is followed by decapping which then permits the 5' to 3' exonucleolytic degradation of transcripts. In the 3' to 5' pathway, the exosome, a large multisubunit complex, plays a key role. The exosome exists in archaeal cells, too. In bacteria, endoribonuclease E, a key enzyme involved in RNA decay and processing, organizes a protein complex called degradosome. RNase E or R interacts with the phosphate-dependent exoribonuclease polynucleotide phosphorylase, DEAD-box helicases, and additional factors in the RNA-degrading complex.

Genes
pfkA_1 (kuro4_09120): ATP-dependent 6-phosphofructokinase 1 [K00850; EC 2.7.1.11]
pfkA_2 (kuro4_26940): ATP-dependent 6-phosphofructokinase [K00850; EC 2.7.1.11]
pnp (kuro4_17540): polyribonucleotide nucleotidyltransferase [K00962; EC 2.7.7.8]
eno (kuro4_25230): enolase [K01689; EC 4.2.1.11]
kuro4_28240: phosphopyruvate hydratase [K01689; EC 4.2.1.11]
kuro4_28300: phosphopyruvate hydratase [K01689; EC 4.2.1.11]
dnaK (kuro4_24230): molecular chaperone DnaK [K04043]
groL1 (kuro4_26900): 60 kDa chaperonin 1 [K04077; EC 5.6.1.7]
cshA (kuro4_27590): DEAD-box ATP-dependent RNA helicase CshA [K05592; EC 5.6.2.7]
rnj_1 (kuro4_03930): ribonuclease J [K12574; EC 3.1.-.-]
rnj_2 (kuro4_17690): ribonuclease J [K12574; EC 3.1.-.-]
rny (kuro4_17850): ribonucrease Y [K18682; EC 3.1.-.-]
